Solute transport > carrier-mediated transport > APC superfamily > AAAP family > amino acid transporter (ANT)
Asparagus officinalis, MapMan bin assignment (PLAZA 5.0)

Identifier: 24.2.3.4.4
Parent bin: Solute transport > carrier-mediated transport > APC superfamily > AAAP family

Genes assigned to this bin (3):
- evm.TU.AsparagusV1_05.1606.V1.1
- evm.TU.AsparagusV1_05.1607.V1.1
- evm.TU.AsparagusV1_05.1608.V1.1
